Reactions with no subsystem in unclassified Muribaculaceae (metagenomic species pangenome msp_0857) (part 3 of 3)
Subsystem of Gut microbiome atlas model msp_0857, a genome-scale metabolic model of unclassified Muribaculaceae (metagenomic species pangenome msp_0857). It holds 455 reactions.

303. 3-oxoacyl-[acyl-carrier-protein] reductase (n-C18:0) (rxn07992), EC 1.1.1.100
   NADPH + H+ + 3-Oxooctadecanoyl-[acyl-carrier protein] -> NADP + R-3-Hydroxyoctadecanoyl-acyl-carrierprotein-  (cytosol)

304. 3-oxoacyl-[acyl-carrier-protein] reductase (n-C18:1) (rxn07993), EC 1.1.1.100
   NADPH + H+ + 3-oxo-cis-vacc-11-enoyl-[acyl-carrier protein] -> NADP + (R)-3-hydroxy-cis-vacc-11-enoyl-[acyl-carrier protein]  (cytosol)

305. 3-oxoacyl-[acyl-carrier-protein] reductase (n-C4:0) (rxn07994), EC 1.1.1.100
   NADPH + H+ + Acetoacetyl-ACP -> NADP + (R)-3-Hydroxyacyl-[acyl-carrier protein]  (cytosol)

306. Arbutin 6-phosphate glucohydrolase (rxn08025), EC 3.2.1.86
   H2O + Arbutin-6P -> D-glucose-6-phosphate + Quinol  (cytosol)

307. Biotin synthase (rxn08180), EC 2.8.1.6
   S-Adenosyl-L-methionine + S + Dethiobiotin -> L-Methionine + H+ + BIOT + 5'-Deoxyadenosine  (cytosol)

308. diacylglycerol kinase (n-C12:0) (rxn08294), EC 2.7.1.107
   ATP + 1,2-Diacyl-sn-glycerol didodecanoyl -> ADP + 1,2-didodecanoyl-sn-glycerol 3-phosphate  (cytosol)

309. Phospholipase A1 (phosphatidate, n-C12:0) (periplasm) (rxn09123), EC 3.1.1.32
   H2O + 1,2-didodecanoyl-sn-glycerol 3-phosphate -> H+ + ddca + 2-dodecanoyl-sn-glycerol 3-phosphate  (cytosol)

310. Lysophospholipase L2 (2-acylglycerophosphotidate, n-C12:0) (rxn08817), EC 3.1.1.5
   H2O + 2-dodecanoyl-sn-glycerol 3-phosphate -> H+ + Glycerol-3-phosphate + ddca  (cytosol)

311. Phospholipase A2 (phosphatidate, n-C12:0) (periplasm) (rxn09144), EC 3.1.1.4
   H2O + 1,2-didodecanoyl-sn-glycerol 3-phosphate -> H+ + ddca + 1-dodecanoyl-sn-glycerol 3-phosphate  (cytosol)

312. 1-tetradecanoyl-sn-glycerol 3-phosphate O-acyltransferase (n-C12:0) (rxn08083), EC 2.3.1.51
   Dodecanoyl-ACP + 1-dodecanoyl-sn-glycerol 3-phosphate -> ACP + 1,2-didodecanoyl-sn-glycerol 3-phosphate  (cytosol)

313. Lysophospholipase L1 (2-acylglycerophosphotidate, n-C12:0) (periplasm) (rxn08796), EC 3.1.1.5
   H2O + 1-dodecanoyl-sn-glycerol 3-phosphate -> H+ + Glycerol-3-phosphate + ddca  (cytosol)

314. diacylglycerol kinase (n-C14:0) (rxn08295), EC 2.7.1.107
   ATP + 1,2-Diacyl-sn-glycerol ditetradecanoyl -> ADP + 1,2-ditetradecanoyl-sn-glycerol 3-phosphate  (cytosol)

315. Phospholipase A1 (phosphatidate, n-C14:0) (periplasm) (rxn09124), EC 3.1.1.32
   H2O + 1,2-ditetradecanoyl-sn-glycerol 3-phosphate -> H+ + Myristic acid + 2-tetradecanoyl-sn-glycerol 3-phosphate  (cytosol)

316. Lysophospholipase L2 (2-acylglycerophosphotidate, n-C14:0) (rxn08818), EC 3.1.1.5
   H2O + 2-tetradecanoyl-sn-glycerol 3-phosphate -> H+ + Glycerol-3-phosphate + Myristic acid  (cytosol)

317. Phospholipase A2 (phosphatidate, n-C14:0) (periplasm) (rxn09145), EC 3.1.1.4
   H2O + 1,2-ditetradecanoyl-sn-glycerol 3-phosphate -> H+ + Myristic acid + 1-tetradecanoyl-sn-glycerol 3-phosphate  (cytosol)

318. 1-tetradecanoyl-sn-glycerol 3-phosphate O-acyltransferase (n-C14:0) (rxn08084), EC 2.3.1.51
   Myristoyl-ACP + 1-tetradecanoyl-sn-glycerol 3-phosphate -> ACP + 1,2-ditetradecanoyl-sn-glycerol 3-phosphate  (cytosol)

319. Lysophospholipase L1 (2-acylglycerophosphotidate, n-C14:0) (periplasm) (rxn08797), EC 3.1.1.5
   H2O + 1-tetradecanoyl-sn-glycerol 3-phosphate -> H+ + Glycerol-3-phosphate + Myristic acid  (cytosol)

320. myristoyl-1-acylglycerol-3-phosphate O-acyltransferase (rxn10212), EC 2.3.1.51
   Myristoyl-CoA + 1-tetradecanoyl-sn-glycerol 3-phosphate -> CoA + 1,2-ditetradecanoyl-sn-glycerol 3-phosphate  (cytosol)

321. diacylglycerol kinase (n-C14:1) (rxn08296), EC 2.7.1.107
   ATP + 1,2-Diacyl-sn-glycerol ditetradec-7-enoyl -> ADP + 1,2-ditetradec-7-enoyl-sn-glycerol 3-phosphate  (cytosol)

322. diacylglycerol kinase (n-C16:0) (rxn08297), EC 2.7.1.107
   ATP + 1,2-Diacyl-sn-glycerol dihexadecanoyl -> ADP + 1,2-dihexadecanoyl-sn-glycerol 3-phosphate  (cytosol)

323. Phospholipase A1 (phosphatidate, n-C16:0) (periplasm) (rxn09126), EC 3.1.1.32
   H2O + 1,2-dihexadecanoyl-sn-glycerol 3-phosphate -> H+ + Palmitate + 2-hexadecanoyl-sn-glycerol 3-phosphate  (cytosol)

324. Lysophospholipase L2 (2-acylglycerophosphotidate, n-C16:0) (rxn08820), EC 3.1.1.5
   H2O + 2-hexadecanoyl-sn-glycerol 3-phosphate -> H+ + Glycerol-3-phosphate + Palmitate  (cytosol)

325. Phospholipase A2 (phosphatidate, n-C16:0) (periplasm) (rxn09147), EC 3.1.1.4
   H2O + 1,2-dihexadecanoyl-sn-glycerol 3-phosphate -> H+ + Palmitate + 1-hexadecanoyl-sn-glycerol 3-phosphate  (cytosol)

326. 1-hexadecanoyl-sn-glycerol 3-phosphate O-acyltransferase (n-C16:0) (rxn08086), EC 2.3.1.51
   Palmitoyl-ACP + 1-hexadecanoyl-sn-glycerol 3-phosphate -> ACP + 1,2-dihexadecanoyl-sn-glycerol 3-phosphate  (cytosol)

327. Lysophospholipase L1 (2-acylglycerophosphotidate, n-C16:0) (periplasm) (rxn08799), EC 3.1.1.5
   H2O + 1-hexadecanoyl-sn-glycerol 3-phosphate -> H+ + Glycerol-3-phosphate + Palmitate  (cytosol)

328. palmitoyl-1-acylglycerol-3-phosphate O-acyltransferase (rxn10211), EC 2.3.1.51
   Palmitoyl-CoA + 1-hexadecanoyl-sn-glycerol 3-phosphate -> CoA + 1,2-dihexadecanoyl-sn-glycerol 3-phosphate  (cytosol)

329. diacylglycerol kinase (n-C16:1) (rxn08298), EC 2.7.1.107
   ATP + 1,2-Diacyl-sn-glycerol dihexadec-9-enoyl -> ADP + 1,2-dihexadec-9-enoyl-sn-glycerol 3-phosphate  (cytosol)

330. Phospholipase A1 (phosphatidate, n-C16:1) (periplasm) (rxn09127), EC 3.1.1.32
   H2O + 1,2-dihexadec-9-enoyl-sn-glycerol 3-phosphate -> H+ + hexadecenoate + 2-hexadec-9-enoyl-sn-glycerol 3-phosphate  (cytosol)

331. Lysophospholipase L2 (2-acylglycerophosphotidate, n-C16:1) (rxn08821), EC 3.1.1.5
   H2O + 2-hexadec-9-enoyl-sn-glycerol 3-phosphate -> H+ + Glycerol-3-phosphate + hexadecenoate  (cytosol)

332. Phospholipase A2 (phosphatidate, n-C16:1) (periplasm) (rxn09148), EC 3.1.1.4
   H2O + 1,2-dihexadec-9-enoyl-sn-glycerol 3-phosphate -> H+ + hexadecenoate + 1-hexadec-9-enoyl-sn-glycerol 3-phosphate  (cytosol)

333. 1-hexadec-7-enoyl-sn-glycerol 3-phosphate O-acyltransferase (n-C16:1) (rxn08087), EC 2.3.1.51
   Hexadecenoyl-ACP + 1-hexadec-9-enoyl-sn-glycerol 3-phosphate -> ACP + 1,2-dihexadec-9-enoyl-sn-glycerol 3-phosphate  (cytosol)

334. Lysophospholipase L1 (2-acylglycerophosphotidate, n-C16:1) (periplasm) (rxn08800), EC 3.1.1.5
   H2O + 1-hexadec-9-enoyl-sn-glycerol 3-phosphate -> H+ + Glycerol-3-phosphate + hexadecenoate  (cytosol)

335. diacylglycerol kinase (n-C18:0) (rxn08299), EC 2.7.1.107
   ATP + 1,2-Diacyl-sn-glycerol dioctadecanoyl -> ADP + 1,2-dioctadecanoyl-sn-glycerol 3-phosphate  (cytosol)

336. diacylglycerol kinase (n-C18:1) (rxn08300), EC 2.7.1.107
   ATP + 1,2-Diacyl-sn-glycerol dioctadec-11-enoyl -> ADP + 1,2-dioctadec-11-enoyl-sn-glycerol 3-phosphate  (cytosol)

337. 3-hydroxyacyl-CoA dehydratase (3-hydroxyoctadecanoyl-CoA) (rxn08413), EC 4.2.1.17
   H2O + (2E)-Octadecenoyl-CoA -> (S)-3-Hydroxyoctadecanoyl-CoA  (cytosol)

338. fatty-acyl-ACP hydrolase (rxn08435), EC 3.1.2.14
   H2O + Tetradecenoyl-ACP -> H+ + ACP + tetradecenoate  (cytosol)

339. fatty-acyl-ACP hydrolase (rxn08437), EC 3.1.2.14
   H2O + Hexadecenoyl-ACP -> H+ + ACP + hexadecenoate  (cytosol)

340. fatty-acid-CoA ligase (decanoate transport via vectoral Co-A coupling) (rxn08448), EC 6.2.1.3
   ATP + CoA + H+ + Decanoate -> PPi + AMP + Decanoyl-CoA  (cytosol)

341. fatty-acid-CoA ligase (hexanoate transport via vectoral Co-A coupling) (rxn08456), EC 6.2.1.3
   ATP + CoA + H+ + Hexanoate -> PPi + AMP + Hexanoyl-CoA  (cytosol)

342. fatty-acid-CoA ligase (octanoate transport via vectoral Co-A coupling) (rxn08457), EC 6.2.1.3
   ATP + CoA + H+ + octanoate -> PPi + AMP + Octanoyl-CoA  (cytosol)

343. Lysyl-tRNA synthetase (rxn08857), EC 6.1.1.6
   ATP + L-Lysine + H+ + tRNA(Lys) -> PPi + AMP + L-Lysine-tRNA (Lys)  (cytosol)

344. murein L,D-carboxypeptidase (murein5px4p) (periplasm) (rxn08926), EC 3.4.17.13
   H2O + two disacharide linked murein units, pentapeptide crosslinked tetrapeptide (A2pm->D-ala) (middle of chain) <-> Ala-Ala + two disacharide linked murein units, tripeptide crosslinked tetrapeptide (A2pm->D-ala) (middle of chain)  (cytosol)

345. murein L,D-carboxypeptidase (murein5p5p) (periplasm) (rxn08928), EC 3.4.17.13
   H2O + two linked disacharide pentapeptide murein units (uncrosslinked, middle of chain) <-> Ala-Ala + two linked disacharide pentapeptide and tripeptide murein units (uncrosslinked, middle of chain)  (cytosol)

346. murein L,D-carboxypeptidase (murein5px3p) (periplasm) (rxn08930), EC 3.4.17.13
   H2O + two disacharide linked murein units, pentapeptide corsslinked tripeptide (A2pm->A2pm) (middle of chain) <-> Ala-Ala + two disacharide linked murein units, tripeptide crosslinked tripeptide (A2pm->A2pm) (middle of chain)  (cytosol)

347. 5'-nucleotidase (dIMP) (rxn09010), EC 3.1.3.5
   H2O + dIMP -> Phosphate + H+ + Deoxyinosine  (cytosol)

348. Nucleoside triphosphate tripolyhydrolase (rxn09016), EC 3.1.5.1
   H2O + GTP -> H+ + Guanosine + Triphosphate  (cytosol)

349. Phospholipase A1 (phosphatidylglycerol, n-C12:0) (periplasm) (rxn09137), EC 3.1.1.32
   H2O + Phosphatidylglycerol didodecanoyl -> H+ + ddca + 2-Acyl-sn-glycero-3-phosphoglycerol dodecanoyl  (cytosol)

350. Lysophospholipase L2 (2-acylglycerophosphoglycerol, n-C12:0) (rxn08845), EC 3.1.1.5
   H2O + 2-Acyl-sn-glycero-3-phosphoglycerol dodecanoyl -> H+ + ddca + Glycerophosphoglycerol  (cytosol)

351. Phospholipase A1 (phosphatidylglycerol, n-C14:0) (periplasm) (rxn09138), EC 3.1.1.32
   H2O + Phosphatidylglycerol ditetradecanoyl -> H+ + Myristic acid + 2-Acyl-sn-glycero-3-phosphoglycerol tetradecanoyl  (cytosol)

352. Lysophospholipase L2 (2-acylglycerophosphoglycerol, n-C14:0) (rxn08846), EC 3.1.1.5
   H2O + 2-Acyl-sn-glycero-3-phosphoglycerol tetradecanoyl -> H+ + Glycerophosphoglycerol + Myristic acid  (cytosol)

353. Phospholipase A1 (phosphatidylglycerol, n-C14:1) (periplasm) (rxn09139), EC 3.1.1.32
   H2O + Phosphatidylglycerol ditetradec-7-enoyl -> H+ + tetradecenoate + 2-Acyl-sn-glycero-3-phosphoglycerol tetradec-7-enoyl  (cytosol)

354. Lysophospholipase L2 (2-acylglycerophosphoglycerol, n-C14:1) (rxn08847), EC 3.1.1.5
   H2O + 2-Acyl-sn-glycero-3-phosphoglycerol tetradec-7-enoyl -> H+ + Glycerophosphoglycerol + tetradecenoate  (cytosol)

355. Phospholipase A1 (phosphatidylglycerol, n-C16:0) (periplasm) (rxn09140), EC 3.1.1.32
   H2O + Phosphatidylglycerol dihexadecanoyl -> H+ + Palmitate + 2-Acyl-sn-glycero-3-phosphoglycerol hexadecanoyl  (cytosol)

356. Lysophospholipase L2 (2-acylglycerophosphoglycerol, n-C16:0) (rxn08848), EC 3.1.1.5
   H2O + 2-Acyl-sn-glycero-3-phosphoglycerol hexadecanoyl -> H+ + Palmitate + Glycerophosphoglycerol  (cytosol)

357. Phospholipase A1 (phosphatidylglycerol, n-C16:1) (periplasm) (rxn09141), EC 3.1.1.32
   H2O + Phosphatidylglycerol dihexadec-9-enoyl -> H+ + hexadecenoate + 2-Acyl-sn-glycero-3-phosphoglycerol hexadec-9-enoyl  (cytosol)

358. Lysophospholipase L2 (2-acylglycerophosphoglycerol, n-C16:1) (rxn08849), EC 3.1.1.5
   H2O + 2-Acyl-sn-glycero-3-phosphoglycerol hexadec-9-enoyl -> H+ + Glycerophosphoglycerol + hexadecenoate  (cytosol)

359. Phospholipase A1 (phosphatidylglycerol, n-C18:0) (periplasm) (rxn09142), EC 3.1.1.32
   H2O + Phosphatidylglycerol dioctadecanoyl -> H+ + ocdca + 2-Acyl-sn-glycero-3-phosphoglycerol octadecanoyl  (cytosol)

360. Lysophospholipase L2 (2-acylglycerophosphoglycerol, n-C18:0) (rxn08850), EC 3.1.1.5
   H2O + 2-Acyl-sn-glycero-3-phosphoglycerol octadecanoyl -> H+ + ocdca + Glycerophosphoglycerol  (cytosol)

361. Phospholipase A1 (phosphatidylglycerol, n-C18:1) (periplasm) (rxn09143), EC 3.1.1.32
   H2O + Phosphatidylglycerol dioctadec-11-enoyl -> H+ + octadecenoate + 2-Acyl-sn-glycero-3-phosphoglycerol octadec-11-enoyl  (cytosol)

362. Lysophospholipase L2 (2-acylglycerophosphoglycerol, n-C18:1) (rxn08851), EC 3.1.1.5
   H2O + 2-Acyl-sn-glycero-3-phosphoglycerol octadec-11-enoyl -> H+ + Glycerophosphoglycerol + octadecenoate  (cytosol)

363. Phospholipase A2 (phosphatidylglycerol, n-C12:0) (periplasm) (rxn09158), EC 3.1.1.4
   H2O + Phosphatidylglycerol didodecanoyl -> H+ + ddca + 1-Acyl-sn-glycero-3-phosphoglycerol dodecanoyl  (cytosol)

364. Lysophospholipase L1 (2-acylglycerophosphoglycerol, n-C12:0) (periplasm) (rxn08810), EC 3.1.1.5
   H2O + 1-Acyl-sn-glycero-3-phosphoglycerol dodecanoyl -> H+ + ddca + Glycerophosphoglycerol  (cytosol)

365. Phospholipase A2 (phosphatidylglycerol, n-C14:0) (periplasm) (rxn09159), EC 3.1.1.4
   H2O + Phosphatidylglycerol ditetradecanoyl -> H+ + Myristic acid + 1-Acyl-sn-glycero-3-phosphoglycerol tetradecanoyl  (cytosol)

366. Lysophospholipase L1 (2-acylglycerophosphoglycerol, n-C14:0) (periplasm) (rxn08811), EC 3.1.1.5
   H2O + 1-Acyl-sn-glycero-3-phosphoglycerol tetradecanoyl -> H+ + Glycerophosphoglycerol + Myristic acid  (cytosol)

367. Phospholipase A2 (phosphatidylglycerol, n-C14:1) (periplasm) (rxn09160), EC 3.1.1.4
   H2O + Phosphatidylglycerol ditetradec-7-enoyl -> H+ + tetradecenoate + 1-Acyl-sn-glycero-3-phosphoglycerol tetradec-7-enoyl  (cytosol)

368. Lysophospholipase L1 (2-acylglycerophosphoglycerol, n-C14:1) (periplasm) (rxn08812), EC 3.1.1.5
   H2O + 1-Acyl-sn-glycero-3-phosphoglycerol tetradec-7-enoyl -> H+ + Glycerophosphoglycerol + tetradecenoate  (cytosol)

369. Phospholipase A2 (phosphatidylglycerol, n-C16:0) (periplasm) (rxn09161), EC 3.1.1.4
   H2O + Phosphatidylglycerol dihexadecanoyl -> H+ + Palmitate + 1-Acyl-sn-glycero-3-phosphoglycerol hexadecanoyl  (cytosol)

370. Lysophospholipase L1 (2-acylglycerophosphoglycerol, n-C16:0) (periplasm) (rxn08813), EC 3.1.1.5
   H2O + 1-Acyl-sn-glycero-3-phosphoglycerol hexadecanoyl -> H+ + Palmitate + Glycerophosphoglycerol  (cytosol)

371. Phospholipase A2 (phosphatidylglycerol, n-C16:1) (periplasm) (rxn09162), EC 3.1.1.4
   H2O + Phosphatidylglycerol dihexadec-9-enoyl -> H+ + hexadecenoate + 1-Acyl-sn-glycero-3-phosphoglycerol hexadec-9-enoyl  (cytosol)

372. Lysophospholipase L1 (2-acylglycerophosphoglycerol, n-C16:1) (periplasm) (rxn08814), EC 3.1.1.5
   H2O + 1-Acyl-sn-glycero-3-phosphoglycerol hexadec-9-enoyl -> H+ + Glycerophosphoglycerol + hexadecenoate  (cytosol)

373. Phospholipase A2 (phosphatidylglycerol, n-C18:0) (periplasm) (rxn09163), EC 3.1.1.4
   H2O + Phosphatidylglycerol dioctadecanoyl -> H+ + ocdca + 1-Acyl-sn-glycero-3-phosphoglycerol octadecanoyl  (cytosol)

374. Lysophospholipase L1 (2-acylglycerophosphoglycerol, n-C18:0) (periplasm) (rxn08815), EC 3.1.1.5
   H2O + 1-Acyl-sn-glycero-3-phosphoglycerol octadecanoyl -> H+ + ocdca + Glycerophosphoglycerol  (cytosol)

375. Phospholipase A2 (phosphatidylglycerol, n-C18:1) (periplasm) (rxn09164), EC 3.1.1.4
   H2O + Phosphatidylglycerol dioctadec-11-enoyl -> H+ + octadecenoate + 1-Acyl-sn-glycero-3-phosphoglycerol octadec-11-enoyl  (cytosol)

376. Lysophospholipase L1 (2-acylglycerophosphoglycerol, n-C18:1) (periplasm) (rxn08816), EC 3.1.1.5
   H2O + 1-Acyl-sn-glycero-3-phosphoglycerol octadec-11-enoyl -> H+ + Glycerophosphoglycerol + octadecenoate  (cytosol)

377. UDP-N-acetyl-D-glucosamine pyrophosphohydrolase (periplasm) (rxn09341), EC 3.6.1.45
   H2O + UDP-N-acetylglucosamine -> UMP + N-Acetyl-D-glucosamine1-phosphate  (cytosol)

378. N-acetyl-D-glucosamine 1-phosphatase (periplasm) (rxn08038), EC 3.1.3.10
   H2O + N-Acetyl-D-glucosamine1-phosphate -> Phosphate + H+ + N-Acetyl-D-glucosamine  (cytosol)

379. ATP:N-acetyl-D-glucosamine 1-phosphotransferase (rxn13990), EC 2.7.1.162
   ATP + N-Acetyl-D-glucosamine <-> ADP + N-Acetyl-D-glucosamine1-phosphate  (cytosol)

380. UDPgalactose pyrophosphohydrolase (rxn09348), EC 3.6.1.45
   H2O + UDP-galactose -> UMP + D-Galactose 1-phosphate  (cytosol)

381. D-galactose 1-phosphatase (rxn08571), EC 3.1.3.10
   H2O + D-Galactose 1-phosphate -> Phosphate + H+ + Galactose  (cytosol)

382. UDP-D-glucuronate pyrophosphohydrolase (periplasm) (rxn09355), EC 3.6.1.45
   H2O + UDPglucuronate -> UMP + D-Glucuronate 1-phosphate  (cytosol)

383. L-sorbitol dehydrogenase (L-sorbose-producing) (rxn09395), EC 1.1.1.14
   NADH + H+ + L-Sorbose -> NAD + D-Gulitol  (cytosol)

384. 1,4-alpha-glucan branching enzyme (rxn09399), EC 2.4.1.18
   Amylose <-> Glycogen  (cytosol)

385. cpd00155 phosphorylase (rxn05740), EC 2.4.1.1
   Phosphate + H+ + Glycogen <-> Glucose-1-phosphate + glycogen(n-1)  (cytosol)

386. glycogen phosphorylase (rxn10363), EC 2.4.1.1
   Phosphate + H+ + branching glycogen <-> Glucose-1-phosphate + glycogen(n-1)branch  (cytosol)

387. glycogen synthase (ADPGlc) (rxn08615), EC 2.4.1.21
   ADPglucose + glycogen(n-1) <-> ADP + Glycogen  (cytosol)

388. 1,4-alpha-glucan branching enzyme (glycogen -> bglycogen) (rxn08605), EC 2.4.1.18
   Glycogen <-> branching glycogen  (cytosol)

389. glycogen synthase (UDPGlc) (rxn09398), EC 2.4.1.11
   UDP-glucose + glycogen(n-1) <-> UDP + Glycogen  (cytosol)

390. fatty-acid--CoA ligase (n-C26:0), peroxisomal (rxn09445), EC 6.2.1.3
   ATP + CoA + H+ + hexacosanoate -> PPi + AMP + Hexacosanoyl-CoA  (cytosol)

391. fatty-acid--CoA ligase (n-C24:0), peroxisomal (rxn09446), EC 6.2.1.3
   ATP + CoA + H+ + tetracosanoate -> PPi + AMP + Lignoceroyl-CoA  (cytosol)

392. fatty-acyl-ACP hydrolase (rxn09454), EC 3.1.2.14
   H2O + Octadecynoyl-ACP -> H+ + ACP + octadecynoate  (cytosol)

393. fatty-acid--CoA ligase (octadecynoate) (rxn09447), EC 6.2.1.3
   ATP + CoA + H+ + octadecynoate -> PPi + AMP + Octadecynoyl-CoA  (cytosol)

394. fatty-acyl-ACP hydrolase (rxn09455), EC 3.1.2.14
   H2O + Octadecenoyl-ACP -> H+ + ACP + octadecenoate  (cytosol)

395. 3-hydroxyacyl-CoA dehydratase (3-hydroxyhexacosyl-CoA), peroxisomal (rxn09473), EC 4.2.1.17
   H2O + trans-Hexacos-2-enoyl-CoA <-> (S)-3-Hydroxyhexacosyl-CoA  (cytosol)

396. NADH dehydrogenase, mitochondrial (rxn09523), EC 1.6.99.3
   NADH + H+ + Ubiquinone-6 -> NAD + Ubiquinol-6  (cytosol)

397. biotin synthase (rxn09531), EC 2.8.1.6
   S + Dethiobiotin -> 2 H+ + BIOT  (cytosol)

398. 4-amino-5-hydroxymethyl-2-methylpyrimidine synthetase (rxn09633)
   AIR -> Phosphate + Glycolaldehyde + Toxopyrimidine  (cytosol)

399. dihydroxy-acid dehydratase (2,3-dihydroxy-3-methylpentanoate) (rxn09889), EC 4.2.1.9
   2,3-Dihydroxy-3-methylvalerate -> H2O + (R)-2-Oxo-3-methylpentanoate  (cytosol)

400. alpha-amylase (rxn09952), EC 3.2.1.1
   Starch <-> Dextrin  (cytosol)

401. alpha-N-arabinofuranosidase (rxn09988), EC 3.2.1.55
   2 H2O + Arabinan <-> 3 L-Arabinose  (cytosol)

402. Salicin 6-phosphate glucohydrolase (rxn09992), EC 3.2.1.86
   H2O + Salicin-6P -> D-glucose-6-phosphate + Saligenin  (cytosol)

403. fatty-acid--CoA ligase (Iso-C16:1) (rxn10019), EC 6.2.1.3
   ATP + CoA + Fatty acid (Iso-C16:1) -> PPi + AMP + Iso-C16:1 CoA  (cytosol)

404. fatty-acid--CoA ligase (anteiso-C17:1) (rxn10020), EC 6.2.1.3
   ATP + CoA + Fatty acid (Anteiso-C17:1) -> PPi + AMP + Anteiso-C17:1 CoA  (cytosol)

405. fatty-acid--CoA ligase (Iso-C17:1) (rxn10021), EC 6.2.1.3
   ATP + CoA + Fatty acid (Iso-C17:1) -> PPi + AMP + Iso-C17:1 CoA  (cytosol)

406. dCMP deaminase (CMP) (rxn10054), EC 3.5.4.12
   H2O + CMP + H+ -> NH3 + UMP  (cytosol)

407. NAD kinase (GTP) (rxn10056), EC 2.7.1.23
   NAD + GTP -> NADP + GDP  (cytosol)

408. NAD kinase (dGTP) (rxn10058), EC 2.7.1.23
   NAD + dGTP -> NADP + dGDP  (cytosol)

409. NAD kinase (dTTP) (rxn10060), EC 2.7.1.23
   NAD + TTP -> NADP + dTDP  (cytosol)

410. 2,3-diketo-5-methylthio-1-phosphopentane degradation reaction (rxn10075)
   3 H2O + 2,3-diketo5-methylthio-1-phosphopentane -> Phosphate + Formate + 7 H+ + 4-methylthio 2-oxobutyrate  (cytosol)

411. cob(I)alamin adenosyltransferase (rxn10091), EC 2.5.1.17
   H2O + ATP + Cbl <-> Phosphate + PPi + Calomide  (cytosol)

412. Phosphatidylserine syntase (Ecoli) (rxn10111), EC 2.7.8.8
   L-Serine + CDP-diacylglycerol -> CMP + phosphatidylserine (Ecoli)  (cytosol)

413. Phosphatidylserine decarboxylase (Ecoli) (rxn10110), EC 4.1.1.65
   H+ + phosphatidylserine (Ecoli) -> CO2 + Phosphatidylethanolamine (Ecoli)  (cytosol)

414. CDP-glycerol:poly(glycerophosphate) glycerophosphotransferase (rxn10192), EC 2.7.8.12
   45 CDPglycerol + N-Acetyl-beta-D-mannosaminyl-1,4-N-acetyl-D- glucosaminyldiphosphoundecaprenol -> 45 CMP + Prenol-45n teichoic acid  (cytosol)

415. isoheptadecanoyl-phosphatidylserine decarboxylase (rxn10232), EC 4.1.1.65
   CO2 + Diisoheptadecanoylphosphatidylethanolamine -> 2 H+ + Diisoheptadecanoylphosphatidylserine  (cytosol)

416. anteisoheptadecanoyl-phosphatidylserine decarboxylase (rxn10233), EC 4.1.1.65
   CO2 + Dianteisoheptadecanoylphosphatidylethanolamine -> 2 H+ + Dianteisoheptadecanoylphosphatidylserine  (cytosol)

417. isotetradecanoyl-phosphatidylserine decarboxylase (rxn10234), EC 4.1.1.65
   CO2 + Diisotetradecanoylphosphatidylethanolamine -> 2 H+ + Diisotetradecanoylphosphatidylserine  (cytosol)

418. isopentadecanoyl-phosphatidylserine decarboxylase (rxn10235), EC 4.1.1.65
   CO2 + Diisopentadecanoylphosphatidylethanolamine -> 2 H+ + Diisopentadecanoylphosphatidylserine  (cytosol)

419. anteisopentadecanoyl-phosphatidylserine decarboxylase (rxn10236), EC 4.1.1.65
   CO2 + Dianteisopentadecanoylphosphatidylethanolamine -> 2 H+ + Dianteisopentadecanoylphosphatidylserine  (cytosol)

420. isohexadecanoyl-phosphatidylserine decarboxylase (rxn10237), EC 4.1.1.65
   CO2 + Diisohexadecanoylphosphatidylethanolamine -> 2 H+ + Diisohexadecanoylphosphatidylserine  (cytosol)

421. isoheptadecanoyl-Diacylglycerol kinase (rxn10253), EC 2.7.1.107
   ATP + 1,2-Diisoheptadecanoyl-sn-glycerol -> ADP + 1,2-diisoheptadecanoyl-sn-glycerol 3-phosphate  (cytosol)

422. anteisoheptadecanoyl-Diacylglycerol kinase (rxn10254), EC 2.7.1.107
   ATP + 1,2-Dianteisoheptadecanoyl-sn-glycerol -> ADP + 1,2-dianteisoheptadecanoyl-sn-glycerol 3-phosphate  (cytosol)

423. isotetradecanoyl-Diacylglycerol kinase (rxn10255), EC 2.7.1.107
   ATP + 1,2-Diisotetradecanoyl-sn-glycerol -> ADP + 1,2-diisotetradecanoyl-sn-glycerol 3-phosphate  (cytosol)

424. isopentadecanoyl-Diacylglycerol kinase (rxn10256), EC 2.7.1.107
   ATP + 1,2-Diisopentadecanoyl-sn-glycerol -> ADP + 1,2-diisopentadecanoyl-sn-glycerol 3-phosphate  (cytosol)

425. anteisopentadecanoyl-Diacylglycerol kinase (rxn10257), EC 2.7.1.107
   ATP + 1,2-Dianteisopentadecanoyl-sn-glycerol -> ADP + 1,2-dianteisopentadecanoyl-sn-glycerol 3-phosphate  (cytosol)

426. isohexadecanoyl-Diacylglycerol kinase (rxn10258), EC 2.7.1.107
   ATP + 1,2-Diisohexadecanoyl-sn-glycerol -> ADP + 1,2-diisohexadecanoyl-sn-glycerol 3-phosphate  (cytosol)

427. palmitoyl-lipoteichoic acid synthesis (n=24), linked, unsubstituted (rxn10289), EC 2.7.8.12
   24 CDPglycerol + Diglucosyl-1,2 dipalmitoylglycerol -> 24 CMP + Palmitoyllipoteichoic acid (n=24), linked, unsubstituted  (cytosol)

428. myristoyl-lipoteichoic acid synthesis (n=24), linked, unsubstituted (rxn10290), EC 2.7.8.12
   24 CDPglycerol + Diglucosyl-1,2 dimyristoylglycerol -> 24 CMP + Myristoyllipoteichoic acid (n=24), linked, unsubstituted  (cytosol)

429. stearoyl-lipoteichoic acid synthesis (n=24), linked, unsubstituted (rxn10291), EC 2.7.8.12
   24 CDPglycerol + Diglucosyl-1,2 distearoylglycerol -> 24 CMP + Stearoyllipoteichoic acid (n=24), linked, unsubstituted  (cytosol)

430. isoheptadecanoyl-lipoteichoic acid synthesis (n=24), linked, unsubstituted (rxn10292), EC 2.7.8.12
   24 CDPglycerol + Diglucosyl-1,2 diisoheptadecanoylglycerol -> 24 CMP + Isoheptadecanoyllipoteichoic acid (n=24), linked, unsubstituted  (cytosol)

431. anteisoheptadecanoyl-lipoteichoic acid synthesis (n=24), linked, unsubstituted (rxn10293), EC 2.7.8.12
   24 CDPglycerol + Diglucosyl-1,2 dianteisoheptadecanoylglycerol -> 24 CMP + Anteisoheptadecanoyllipoteichoic acid (n=24), linked, unsubstituted  (cytosol)

432. isotetradecanoyl-lipoteichoic acid synthesis (n=24), linked, unsubstituted (rxn10294), EC 2.7.8.12
   24 CDPglycerol + Diglucosyl-1,2 diisotetradecanoylglycerol -> 24 CMP + Isotetradecanoyllipoteichoic acid (n=24), linked, unsubstituted  (cytosol)

433. isopentadecanoyl-lipoteichoic acid synthesis (n=24), linked, unsubstituted (rxn10295), EC 2.7.8.12
   24 CDPglycerol + Diglucosyl-1,2 diisopentadecanoylglycerol -> 24 CMP + Isopentadecanoyllipoteichoic acid (n=24), linked, unsubstituted  (cytosol)

434. anteisopentadecanoyl-lipoteichoic acid synthesis (n=24), linked, unsubstituted (rxn10296), EC 2.7.8.12
   24 CDPglycerol + Diglucosyl-1,2 dianteisopentadecanoylglycerol -> 24 CMP + Anteisopentadecanoyllipoteichoic acid (n=24), linked, unsubstituted  (cytosol)

435. isohexadecanoyl-lipoteichoic acid synthesis (n=24), linked, unsubstituted (rxn10297), EC 2.7.8.12
   24 CDPglycerol + Diglucosyl-1,2 diisohexadecanoylglycerol -> 24 CMP + Isohexadecanoyllipoteichoic acid (n=24), linked, unsubstituted  (cytosol)

436. fatty-acid--CoA ligase (Iso-C14:0) (rxn10404), EC 6.2.1.3
   ATP + CoA + H+ + fa1 -> PPi + AMP + Iso-C14:0 CoA  (cytosol)

437. fatty-acid--CoA ligase (anteiso-C15:0) (rxn10405), EC 6.2.1.3
   ATP + CoA + H+ + fa4 -> PPi + AMP + Anteiso-C15:0 CoA  (cytosol)

438. fatty-acid--CoA ligase (Iso-C15:0) (rxn10406), EC 6.2.1.3
   ATP + CoA + H+ + fa3 -> PPi + AMP + Iso-C15:0 CoA  (cytosol)

439. fatty-acid--CoA ligase (Iso-C16:0) (rxn10407), EC 6.2.1.3
   ATP + CoA + H+ + fa6 -> PPi + AMP + Iso-C16:0 CoA  (cytosol)

440. fatty-acid--CoA ligase (anteiso-C17:0) (rxn10408), EC 6.2.1.3
   ATP + CoA + H+ + fa12 -> PPi + AMP + Anteiso-C17:0 CoA  (cytosol)

441. fatty-acid--CoA ligase (Iso-C17:0) (rxn10409), EC 6.2.1.3
   ATP + CoA + H+ + fa11 -> PPi + AMP + Iso-C17:0 CoA  (cytosol)

442. S-Adenosyl-L-methionine:tRNA (guanine-N1-)-methyltransferase (rxn11548), EC 2.1.1.31
   S-Adenosyl-L-methionine + tRNA guanine -> S-Adenosyl-homocysteine + H+ + tRNA containing N1-methylguanine  (cytosol)

443. S-Adenosyl-L-methionine:tRNA (guanine-N7-)-methyltransferase (rxn11550), EC 2.1.1.33
   S-Adenosyl-L-methionine + tRNA guanine -> S-Adenosyl-homocysteine + tRNA containing N7-methylguanine  (cytosol)

444. S-Adenosyl-L-methionine:tRNA (guanosine-2'-O-)-methyltransferase (rxn11564), EC 2.1.1.34
   S-Adenosyl-L-methionine + tRNA guanine -> S-Adenosyl-homocysteine + H+ + tRNA containing 2'-O-methylguanosine  (cytosol)

445. 4-(phosphonooxy)threonine:NAD oxidoreductase (rxn11663), EC 1.1.1.262
   NAD + 4-(Phosphonooxy)-threonine <-> NADH + CO2 + 3-Amino-2-oxopropyl phosphate  (cytosol)

446. Plasmenylcholine 2-acylhydrolase (rxn11977), EC 3.1.1.4
   H2O + Plasmenylcholine -> Carboxylic acid + H+ + 1-Alkenylglycerophosphocholine  (cytosol)

447. ferrochelatase (rxn12218)
   Fe2+ + Protoporphyrin <-> Heme + 2 H+  (cytosol)

448. adenine phosphoribosyltransferase (rxn12778), EC 2.4.2.7
   PPi + AICAR <-> PRPP + C04051  (cytosol)

449. 3-Hydroxybutyryl-CoA-hydratase (rxn13420)
   H2O + Crotonyl-CoA <-> 3-Hydroxybutyryl-CoA  (cytosol)

450. 3-Hydroxybutyryl-CoA-reductase (rxn13421)
   NAD + 3-Hydroxybutyryl-CoA <-> NADH + H+ + Acetoacetyl-CoA  (cytosol)

451. ferredoxin-NADP reductase (rxn13705), EC 1.18.1.2
   NADP + H+ + ferrodoxin (reduced form 4:2) <-> NADPH + ferrodoxin (oxidized form 4:2)  (cytosol)

452. NADH dehydrogenase (methylmenaquinone7 & no proton) (rxn13728), EC 1.6.99.3
   NADH + H+ + methylmenaquinone 7 -> NAD + methymenaquinol 7  (cytosol)

453. Peptidoglycan subunit synthesis (rxn13936)
   2 Undecaprenyl-diphospho-N-acetylmuramoyl--N-acetylglucosamine-L-ala-D-glu-meso-2-6-diaminopimeloyl-D-ala-D-ala -> 2 H+ + 2 Bactoprenyl diphosphate + two linked disacharide pentapeptide murein units (uncrosslinked, middle of chain)  (cytosol)

454. ATP:N-acetyl-D-hexosamine 1-phosphotransferase (rxn14093), EC 2.7.1.162
   ATP + N-Acetyl-D-hexosamine <-> ADP + N-Acetyl-alpha-D-hexosamine 1-phosphate  (cytosol)

455. [enzyme]-S-sulfanylcysteine:tRNA-uridine sulfurtransferase(ATP-hydrolysing) (rxn14132), EC 2.8.1.4
   ATP + tRNA uridine + C15812 <-> PPi + AMP + C15811 + tRNA containing s2U  (cytosol)